Reactions with no subsystem in unclassified Ruminococcaceae (metagenomic species pangenome msp_1644) (part 2 of 2)
Subsystem of Gut microbiome atlas model msp_1644, a genome-scale metabolic model of unclassified Ruminococcaceae (metagenomic species pangenome msp_1644). It holds 227 reactions.

113. glycerol-3-phosphate acyltransferase (C18:1), EC 2.3.1.15
   Glycerol-3-phosphate + Octadecenoyl-ACP <-> ACP + 1-octadec-11-enoyl-sn-glycerol 3-phosphate  (cytosol)

114. cysteine synthase (Thiosulfate), EC 4.2.99.8, 2.5.1.47, 2.5.1.49
   H2S2O3 + O-Acetyl-L-serine + trdrd -> Acetate + Sulfite + L-Cysteine + trdox  (cytosol)

115. Chloride:hydrogen-peroxide oxidoreductase, EC 1.11.1.10
   H2O2 + 2 Cl- + 2 RH <-> 2 H2O + 2 RCl  (cytosol)

116. chloride:hydrogen-peroxide oxidoreductase, EC 1.11.1.10
   H2O2 + Cl- + RH <-> 2 H2O + RCl  (cytosol)

117. rxn05778, EC 1.4.1.1, 1.4.1.2, 1.4.1.3, 1.4.1.4, 1.4.1.5, 1.4.1.7, 1.4.1.8, 1.4.1.9, 1.4.1.10, 1.4.1.12, 1.4.1.15, 1.4.1.19, 1.4.1.20
   NADH + NH3 + 2-Oxo acid -> H2O + NAD + alpha-Amino acid  (cytosol)

118. rxn05779, EC 1.4.1.1, 1.4.1.2, 1.4.1.3, 1.4.1.4, 1.4.1.5, 1.4.1.7, 1.4.1.8, 1.4.1.9, 1.4.1.10, 1.4.1.12, 1.4.1.15, 1.4.1.19, 1.4.1.20
   NADPH + NH3 + 2-Oxo acid -> H2O + NADP + alpha-Amino acid  (cytosol)

119. Secondary_alcohol:NAD+ oxidoreductase, EC 1.1.1.1
   NADH + H+ + Ketone -> NAD + Secondary alcohol  (cytosol)

120. Dethiobiotin:sulfur sulfurtransferase, EC 2.8.1.6
   2 S-Adenosyl-L-methionine + S + Dethiobiotin -> 2 L-Methionine + BIOT + 2 5'-Deoxyadenosine  (cytosol)

121. L-Histidinal:NAD+ oxidoreductase, EC 1.1.1.23
   2 NADH + H+ + L-Histidine -> H2O + 2 NAD + L-Histidinal  (cytosol)

122. NADH:ubiquinone oxidoreductase, EC 1.6.5.3
   NADH + H+ + Q -> NAD + QH2  (cytosol)

123. rxn06285, EC 2.1.1.72
   S-Adenosyl-L-methionine + DNA adenine -> S-Adenosyl-homocysteine + H+ + DNA 6-methylaminopurine  (cytosol)

124. uroporphyrinogen methyltransferase, EC 2.1.1.107
   2 S-Adenosyl-L-methionine + UroporphyrinogenIII <-> 2 S-Adenosyl-homocysteine + 4 H+ + Sirohydrochlorin  (cytosol)

125. sirohydrochlorin ferrochelatase
   Fe2+ + Sirohydrochlorin <-> 2 H+ + Siroheme  (cytosol)

126. tRNA-uridine uracilmutase, EC 5.4.99.12
   tRNA uridine -> tRNA pseudouridine  (cytosol)

127. alpha-L-fucoside fucohydrolase, EC 3.2.1.51
   H2O + alpha-L-Fucoside -> Alcohol + L-Fucose  (cytosol)

128. 5,10-Methylenetetrahydrofolate:tRNA-UpsiC, EC 2.1.1.74
   5-10-Methylenetetrahydrofolate + FADH2 + tRNA UpsiC -> FAD + Tetrahydrofolate + tRNA TpsiC  (cytosol)

129. tRNA-guanine:queuine tRNA-ribosyltransferase, EC 2.4.2.29
   Base Q + tRNA guanine -> H+ + Guanine + tRNA queuine  (cytosol)

130. UDPglucose:poly(glycerol-phosphate) alpha-D-glucosyltransferase, EC 2.4.1.52
   UDP-glucose + (Glycerophosphate)n <-> UDP + alpha-D-Glucosylpoly(glycerol phosphate)  (cytosol)

131. Aminoacyl-tRNA aminoacylhydrolase, EC 3.1.1.29
   H2O + N-Substituted aminoacyl-tRNA -> H+ + tRNA + N-Substituted amino acid  (cytosol)

132. 2'-Deoxyribonucleoside triphosphate:oxydized-thioredoxin, EC 1.17.4.2
   Ribonucleoside triphosphate + trdrd -> H2O + 2'-Deoxyribonucleoside triphosphate + trdox  (cytosol)

133. Digalactosyl-diacylglycerol galactohydrolase, EC 3.2.1.22
   H2O + DGDG -> Galactose + MGDG  (cytosol)

134. D-Galactosyl-N-acetyl-D-galactosaminyl-(N-acetylneuraminyl)-D-, EC 3.2.1.23
   H2O + GM1 -> Galactose + GM2  (cytosol)

135. Cyanoglycoside glucohydrolase, EC 3.2.1.21
   H2O + Cyanoglycoside -> D-Glucose + Cyanohydrin  (cytosol)

136. rxn06889, EC 1.1.1.1
   cis-3-Chloro-2-propene-1-ol -> 2 H+ + cis-3-Chloroallyl aldehyde  (cytosol)

137. rubredoxin:superoxide oxidoreductase, EC 1.15.1.2
   2 H+ + O2- + Reduced rubredoxin <-> H2O2 + Oxidized rubredoxin  (cytosol)

138. rxn07056, EC 3.5.1.1, 3.5.1.2, 3.5.1.3, 3.5.1.4, 3.5.1.5, 3.5.1.6, 3.5.1.12, 3.5.1.19, 3.5.1.20, 3.5.1.29, 3.5.1.30, 3.5.1.35, 3.5.1.38, 3.5.1.42, 3.5.1.43, 3.5.1.44
   H2O + Amide -> NH3 + Carboxylic acid  (cytosol)

139. 3-oxoacyl-[acyl-carrier-protein] reductase (n-C12:1), EC 1.1.1.100
   NADPH + H+ + 3-oxo-cis-dodec-5-enoyl-[acyl-carrier protein] -> NADP + (R)-3-hydroxy-cis-dodec-5-enoyl-[acyl-carrier protein]  (cytosol)

140. 3-oxoacyl-[acyl-carrier-protein] reductase (n-C14:1), EC 1.1.1.100
   NADPH + H+ + 3-oxo-cis-myristol-7-eoyl-[acyl-carrier protein] -> NADP + (R)-3-hydroxy-cis-myristol-7-eoyl-[acyl-carrier protein]  (cytosol)

141. 3-oxoacyl-[acyl-carrier-protein] reductase (n-C16:1), EC 1.1.1.100
   NADPH + H+ + 3-oxo-cis-palm-9-eoyl-[acyl-carrier protein] -> NADP + (R)-3-hydroxy-cis-palm-9-eoyl-[acyl-carrier protein]  (cytosol)

142. 3-oxoacyl-[acyl-carrier-protein] reductase (n-C18:0), EC 1.1.1.100
   NADPH + H+ + 3-Oxooctadecanoyl-[acyl-carrier protein] -> NADP + R-3-Hydroxyoctadecanoyl-acyl-carrierprotein-  (cytosol)

143. 3-oxoacyl-[acyl-carrier-protein] reductase (n-C18:1), EC 1.1.1.100
   NADPH + H+ + 3-oxo-cis-vacc-11-enoyl-[acyl-carrier protein] -> NADP + (R)-3-hydroxy-cis-vacc-11-enoyl-[acyl-carrier protein]  (cytosol)

144. 3-oxoacyl-[acyl-carrier-protein] reductase (n-C4:0), EC 1.1.1.100
   NADPH + H+ + Acetoacetyl-ACP -> NADP + (R)-3-Hydroxyacyl-[acyl-carrier protein]  (cytosol)

145. arsenate reductase, EC 1.20.4.1
   2 GSH + 2 H+ + Arsenate <-> H2O + Oxidized glutathione + Arsenite  (cytosol)

146. Biotin synthase, EC 2.8.1.6
   S-Adenosyl-L-methionine + S + Dethiobiotin -> L-Methionine + H+ + BIOT + 5'-Deoxyadenosine  (cytosol)

147. fatty-acyl-ACP hydrolase, EC 3.1.2.14
   H2O + Tetradecenoyl-ACP -> H+ + ACP + tetradecenoate  (cytosol)

148. fatty-acyl-ACP hydrolase, EC 3.1.2.14
   H2O + Hexadecenoyl-ACP -> H+ + ACP + hexadecenoate  (cytosol)

149. glycerol-3-phosphate acyltransferase (C12:0), EC 2.3.1.15
   Glycerol-3-phosphate + Dodecanoyl-ACP -> ACP + 1-dodecanoyl-sn-glycerol 3-phosphate  (cytosol)

150. glycerol-3-phosphate acyltransferase (C14:0), EC 2.3.1.15
   Glycerol-3-phosphate + Myristoyl-ACP -> ACP + 1-tetradecanoyl-sn-glycerol 3-phosphate  (cytosol)

151. glycerol-3-phosphate acyltransferase (C16:0), EC 2.3.1.15
   Glycerol-3-phosphate + Palmitoyl-ACP -> ACP + 1-hexadecanoyl-sn-glycerol 3-phosphate  (cytosol)

152. glycerol-3-phosphate acyltransferase (C16:1), EC 2.3.1.15
   Glycerol-3-phosphate + Hexadecenoyl-ACP -> ACP + 1-hexadec-9-enoyl-sn-glycerol 3-phosphate  (cytosol)

153. glycerol-3-phosphate acyltransferase (C18:0), EC 2.3.1.15
   Glycerol-3-phosphate + Octadecanoyl-ACP -> ACP + 1-octadecanoyl-sn-glycerol 3-phosphate  (cytosol)

154. Lysyl-tRNA synthetase, EC 6.1.1.6
   ATP + L-Lysine + H+ + tRNA(Lys) -> PPi + AMP + L-Lysine-tRNA (Lys)  (cytosol)

155. murein L,D-carboxypeptidase (murein5px4p) (periplasm), EC 3.4.17.13
   H2O + two disacharide linked murein units, pentapeptide crosslinked tetrapeptide (A2pm->D-ala) (middle of chain) <-> Ala-Ala + two disacharide linked murein units, tripeptide crosslinked tetrapeptide (A2pm->D-ala) (middle of chain)  (cytosol)

156. murein L,D-carboxypeptidase (murein5p5p) (periplasm), EC 3.4.17.13
   H2O + two linked disacharide pentapeptide murein units (uncrosslinked, middle of chain) <-> Ala-Ala + two linked disacharide pentapeptide and tripeptide murein units (uncrosslinked, middle of chain)  (cytosol)

157. Nucleoside triphosphate tripolyhydrolase, EC 3.1.5.1
   H2O + GTP -> H+ + Guanosine + Triphosphate  (cytosol)

158. Phosphatidylglycerol synthase (n-C12:0), EC 2.7.8.5
   Glycerol-3-phosphate + CDP-1,2-didodecanoylglycerol <-> CMP + Phosphatidylglycerophosphate didodecanoyl  (cytosol)

159. Phosphatidylglycerol synthase (n-C14:0), EC 2.7.8.5
   Glycerol-3-phosphate + CDP-1,2-ditetradecanoylglycerol <-> CMP + Phosphatidylglycerophosphate ditetradecanoyl  (cytosol)

160. Phosphatidylglycerol synthase (n-C14:1), EC 2.7.8.5
   Glycerol-3-phosphate + CDP-1,2-ditetradec-7-enoylglycerol <-> CMP + Phosphatidylglycerophosphate ditetradec-7-enoyl  (cytosol)

161. Phosphatidylglycerol synthase (n-C16:0), EC 2.7.8.5
   Glycerol-3-phosphate + CDP-1,2-dihexadecanoylglycerol -> CMP + Phosphatidylglycerophosphate dihexadecanoyl  (cytosol)

162. Phosphatidylglycerol synthase (n-C16:1), EC 2.7.8.5
   Glycerol-3-phosphate + CDP-1,2-dihexadec-9-enoylglycerol <-> CMP + Phosphatidylglycerophosphate dihexadec-9-enoyl  (cytosol)

163. Phosphatidylglycerol synthase (n-C18:0), EC 2.7.8.5
   Glycerol-3-phosphate + CDP-1,2-dioctadecanoylglycerol <-> CMP + Phosphatidylglycerophosphate dioctadecanoyl  (cytosol)

164. Phosphatidylglycerol synthase (n-C18:1), EC 2.7.8.5
   Glycerol-3-phosphate + CDP-1,2-dioctadec-11-enoylglycerol <-> CMP + Phosphatidylglycerophosphate dioctadec-11-enoyl  (cytosol)

165. polyphosphate kinase, EC 2.7.4.1
   ATP + Phosphate + H+ <-> ADP + PPi  (cytosol)

166. L-sorbitol dehydrogenase (L-sorbose-producing), EC 1.1.1.14
   NADH + H+ + L-Sorbose -> NAD + D-Gulitol  (cytosol)

167. 1,4-alpha-glucan branching enzyme, EC 2.4.1.18
   Amylose <-> Glycogen  (cytosol)

168. cpd00155 phosphorylase, EC 2.4.1.1
   Phosphate + H+ + Glycogen <-> Glucose-1-phosphate + glycogen(n-1)  (cytosol)

169. glycogen phosphorylase, EC 2.4.1.1
   Phosphate + H+ + branching glycogen <-> Glucose-1-phosphate + glycogen(n-1)branch  (cytosol)

170. glycogen synthase (ADPGlc), EC 2.4.1.21
   ADPglucose + glycogen(n-1) <-> ADP + Glycogen  (cytosol)

171. 1,4-alpha-glucan branching enzyme (glycogen -> bglycogen), EC 2.4.1.18
   Glycogen <-> branching glycogen  (cytosol)

172. glutamate-5-semialdehyde dehydrogenase, EC 1.2.1.41
   NADH + L-Glutamyl 5-phosphate <-> NAD + Phosphate + L-Glutamate5-semialdehyde  (cytosol)

173. fatty-acyl-ACP hydrolase, EC 3.1.2.14
   H2O + Octadecynoyl-ACP -> H+ + ACP + octadecynoate  (cytosol)

174. fatty-acyl-ACP hydrolase, EC 3.1.2.14
   H2O + Octadecenoyl-ACP -> H+ + ACP + octadecenoate  (cytosol)

175. biotin synthase, EC 2.8.1.6
   S + Dethiobiotin -> 2 H+ + BIOT  (cytosol)

176. 4-amino-5-hydroxymethyl-2-methylpyrimidine synthetase
   AIR -> Phosphate + Glycolaldehyde + Toxopyrimidine  (cytosol)

177. dihydroxy-acid dehydratase (2,3-dihydroxy-3-methylpentanoate), EC 4.2.1.9
   2,3-Dihydroxy-3-methylvalerate -> H2O + (R)-2-Oxo-3-methylpentanoate  (cytosol)

178. alpha-amylase, EC 3.2.1.1
   Starch <-> Dextrin  (cytosol)

179. dCMP deaminase (CMP), EC 3.5.4.12
   H2O + CMP + H+ -> NH3 + UMP  (cytosol)

180. NAD kinase (GTP), EC 2.7.1.23
   NAD + GTP -> NADP + GDP  (cytosol)

181. NAD kinase (dGTP), EC 2.7.1.23
   NAD + dGTP -> NADP + dGDP  (cytosol)

182. NAD kinase (dTTP), EC 2.7.1.23
   NAD + TTP -> NADP + dTDP  (cytosol)

183. CDP-glycerol:poly(glycerophosphate) glycerophosphotransferase, EC 2.7.8.12
   45 CDPglycerol + N-Acetyl-beta-D-mannosaminyl-1,4-N-acetyl-D- glucosaminyldiphosphoundecaprenol -> 45 CMP + Prenol-45n teichoic acid  (cytosol)

184. Poly(glycerol-phosphate) alpha-glucosyltransferase, EC 2.4.1.52
   45 UDP-glucose + Prenol-45n teichoic acid -> 45 UDP + Prenol-45n teichoic acid-glucose substituted  (cytosol)

185. palmitoyl-glycerol-3-phosphate O-acyltransferase, EC 2.3.1.15
   Glycerol-3-phosphate + Palmitoyl-CoA -> CoA + 1-hexadecanoyl-sn-glycerol 3-phosphate  (cytosol)

186. isoheptadecanoyl-glycerol-3-phosphate O-acyltransferase, EC 2.3.1.15
   Glycerol-3-phosphate + fa11coa -> CoA + 1-isoheptadecanoyl-sn-glycerol 3-phosphate  (cytosol)

187. anteisoheptadecanoyl-glycerol-3-phosphate O-acyltransferase, EC 2.3.1.15
   Glycerol-3-phosphate + fa12coa -> CoA + 1-anteisoheptadecanoyl-sn-glycerol 3-phosphate  (cytosol)

188. isotetradecanoyl-glycerol-3-phosphate O-acyltransferase, EC 2.3.1.15
   Glycerol-3-phosphate + fa1coa -> CoA + 1-isotetradecanoyl-sn-glycerol 3-phosphate  (cytosol)

189. isopentadecanoyl-glycerol-3-phosphate O-acyltransferase, EC 2.3.1.15
   Glycerol-3-phosphate + fa3coa -> CoA + 1-isopentadecanoyl-sn-glycerol 3-phosphate  (cytosol)

190. anteisopentadecanoyl-glycerol-3-phosphate O-acyltransferase, EC 2.3.1.15
   Glycerol-3-phosphate + fa4coa -> CoA + 1-anteisopentadecanoyl-sn-glycerol 3-phosphate  (cytosol)

191. isohexadecanoyl-glycerol-3-phosphate O-acyltransferase, EC 2.3.1.15
   Glycerol-3-phosphate + fa6coa -> CoA + 1-isohexadecanoyl-sn-glycerol 3-phosphate  (cytosol)

192. isoheptadecanoyl-CDPdiacylglycerol:sn-glycerol-3-phosphate 3-phosphatidyltransferase, EC 2.7.8.5
   Glycerol-3-phosphate + CDP-1,2-diisoheptadecanoylglycerol -> CMP + Diisoheptadecanoylphosphatidylglycerophosphate  (cytosol)

193. anteisoheptadecanoyl-CDPdiacylglycerol:sn-glycerol-3-phosphate 3-phosphatidyltransferase, EC 2.7.8.5
   Glycerol-3-phosphate + CDP-1,2-dianteisoheptadecanoylglycerol -> CMP + Dianteisoheptadecanoylphosphatidylglycerophosphate  (cytosol)

194. isotetradecanoyl-CDPdiacylglycerol:sn-glycerol-3-phosphate 3-phosphatidyltransferase, EC 2.7.8.5
   Glycerol-3-phosphate + CDP-1,2-diisotetradecanoylglycerol -> CMP + Diisotetradecanoylphosphatidylglycerophosphate  (cytosol)

195. isopentadecanoyl-CDPdiacylglycerol:sn-glycerol-3-phosphate 3-phosphatidyltransferase, EC 2.7.8.5
   Glycerol-3-phosphate + CDP-1,2-diisopentadecanoylglycerol -> CMP + Diisopentadecanoylphosphatidylglycerophosphate  (cytosol)

196. anteisopentadecanoyl-CDPdiacylglycerol:sn-glycerol-3-phosphate 3-phosphatidyltransferase, EC 2.7.8.5
   Glycerol-3-phosphate + CDP-1,2-dianteisopentadecanoylglycerol -> CMP + Dianteisopentadecanoylphosphatidylglycerophosphate  (cytosol)

197. isohexadecanoyl-CDPdiacylglycerol:sn-glycerol-3-phosphate 3-phosphatidyltransferase, EC 2.7.8.5
   Glycerol-3-phosphate + CDP-1,2-diisohexadecanoylglycerol -> CMP + Diisohexadecanoylphosphatidylglycerophosphate  (cytosol)

198. palmitoyl-lipoteichoic acid synthesis (n=24), linked, unsubstituted, EC 2.7.8.12
   24 CDPglycerol + Diglucosyl-1,2 dipalmitoylglycerol -> 24 CMP + Palmitoyllipoteichoic acid (n=24), linked, unsubstituted  (cytosol)

199. palmitoyl-lipoteichoic acid synthesis (n=24), linked, glucose substituted, EC 2.4.1.52
   24 UDP-glucose + Palmitoyllipoteichoic acid (n=24), linked, unsubstituted -> 24 UDP + Palmitoyllipoteichoic acid (n=24), linked, glucose substituted  (cytosol)

200. myristoyl-lipoteichoic acid synthesis (n=24), linked, unsubstituted, EC 2.7.8.12
   24 CDPglycerol + Diglucosyl-1,2 dimyristoylglycerol -> 24 CMP + Myristoyllipoteichoic acid (n=24), linked, unsubstituted  (cytosol)

201. myristoyl-lipoteichoic acid synthesis (n=24), linked, glucose substituted, EC 2.4.1.52
   24 UDP-glucose + Myristoyllipoteichoic acid (n=24), linked, unsubstituted -> 24 UDP + Myristoyllipoteichoic acid (n=24), linked, glucose substituted  (cytosol)

202. stearoyl-lipoteichoic acid synthesis (n=24), linked, unsubstituted, EC 2.7.8.12
   24 CDPglycerol + Diglucosyl-1,2 distearoylglycerol -> 24 CMP + Stearoyllipoteichoic acid (n=24), linked, unsubstituted  (cytosol)

203. stearoyl-lipoteichoic acid synthesis (n=24), linked, glucose substituted, EC 2.4.1.52
   24 UDP-glucose + Stearoyllipoteichoic acid (n=24), linked, unsubstituted -> 24 UDP + Stearoyllipoteichoic acid (n=24), linked, glucose substituted  (cytosol)

204. isoheptadecanoyl-lipoteichoic acid synthesis (n=24), linked, unsubstituted, EC 2.7.8.12
   24 CDPglycerol + Diglucosyl-1,2 diisoheptadecanoylglycerol -> 24 CMP + Isoheptadecanoyllipoteichoic acid (n=24), linked, unsubstituted  (cytosol)

205. isoheptadecanoyl-lipoteichoic acid synthesis (n=24), linked, glucose substituted, EC 2.4.1.52
   24 UDP-glucose + Isoheptadecanoyllipoteichoic acid (n=24), linked, unsubstituted -> 24 UDP + Isoheptadecanoyllipoteichoic acid (n=24), linked, glucose substituted  (cytosol)

206. anteisoheptadecanoyl-lipoteichoic acid synthesis (n=24), linked, unsubstituted, EC 2.7.8.12
   24 CDPglycerol + Diglucosyl-1,2 dianteisoheptadecanoylglycerol -> 24 CMP + Anteisoheptadecanoyllipoteichoic acid (n=24), linked, unsubstituted  (cytosol)

207. anteisoheptadecanoyl-lipoteichoic acid synthesis (n=24), linked, glucose substituted, EC 2.4.1.52
   24 UDP-glucose + Anteisoheptadecanoyllipoteichoic acid (n=24), linked, unsubstituted -> 24 UDP + Anteisoheptadecanoyllipoteichoic acid (n=24), linked, glucose substituted  (cytosol)

208. isotetradecanoyl-lipoteichoic acid synthesis (n=24), linked, unsubstituted, EC 2.7.8.12
   24 CDPglycerol + Diglucosyl-1,2 diisotetradecanoylglycerol -> 24 CMP + Isotetradecanoyllipoteichoic acid (n=24), linked, unsubstituted  (cytosol)

209. isotetradecanoyl-lipoteichoic acid synthesis (n=24), linked, glucose substituted, EC 2.4.1.52
   24 UDP-glucose + Isotetradecanoyllipoteichoic acid (n=24), linked, unsubstituted -> 24 UDP + Isotetradecanoyllipoteichoic acid (n=24), linked, glucose substituted  (cytosol)

210. isopentadecanoyl-lipoteichoic acid synthesis (n=24), linked, unsubstituted, EC 2.7.8.12
   24 CDPglycerol + Diglucosyl-1,2 diisopentadecanoylglycerol -> 24 CMP + Isopentadecanoyllipoteichoic acid (n=24), linked, unsubstituted  (cytosol)

211. isopentadecanoyl-lipoteichoic acid synthesis (n=24), linked, glucose substituted, EC 2.4.1.52
   24 UDP-glucose + Isopentadecanoyllipoteichoic acid (n=24), linked, unsubstituted -> 24 UDP + Isopentadecanoyllipoteichoic acid (n=24), linked, glucose substituted  (cytosol)

212. anteisopentadecanoyl-lipoteichoic acid synthesis (n=24), linked, unsubstituted, EC 2.7.8.12
   24 CDPglycerol + Diglucosyl-1,2 dianteisopentadecanoylglycerol -> 24 CMP + Anteisopentadecanoyllipoteichoic acid (n=24), linked, unsubstituted  (cytosol)

213. anteisopentadecanoyl-lipoteichoic acid synthesis (n=24), linked, glucose substituted, EC 2.4.1.52
   24 UDP-glucose + Anteisopentadecanoyllipoteichoic acid (n=24), linked, unsubstituted -> 24 UDP + Anteisopentadecanoyllipoteichoic acid (n=24), linked, glucose substituted  (cytosol)

214. isohexadecanoyl-lipoteichoic acid synthesis (n=24), linked, unsubstituted, EC 2.7.8.12
   24 CDPglycerol + Diglucosyl-1,2 diisohexadecanoylglycerol -> 24 CMP + Isohexadecanoyllipoteichoic acid (n=24), linked, unsubstituted  (cytosol)

215. isohexadecanoyl-lipoteichoic acid synthesis (n=24), linked, glucose substituted, EC 2.4.1.52
   24 UDP-glucose + Isohexadecanoyllipoteichoic acid (n=24), linked, unsubstituted -> 24 UDP + Isohexadecanoyllipoteichoic acid (n=24), linked, glucose substituted  (cytosol)

216. S-Adenosyl-L-methionine:tRNA (uracil-5-)-methyltransferase, EC 2.1.1.35
   S-Adenosyl-L-methionine + tRNA uridine -> S-Adenosyl-homocysteine + H+ + tRNA containing thymine  (cytosol)

217. S-Adenosyl-L-methionine:tRNA (guanine-N1-)-methyltransferase, EC 2.1.1.31
   S-Adenosyl-L-methionine + tRNA guanine -> S-Adenosyl-homocysteine + H+ + tRNA containing N1-methylguanine  (cytosol)

218. S-Adenosyl-L-methionine:tRNA (uracil-5-)-methyltransferase, EC 2.1.1.35
   S-Adenosyl-L-methionine + tRNA UpsiC -> S-Adenosyl-homocysteine + H+ + tRNA TpsiC  (cytosol)

219. ferrochelatase
   Fe2+ + Protoporphyrin <-> Heme + 2 H+  (cytosol)

220. adenine phosphoribosyltransferase, EC 2.4.2.7
   PPi + AICAR <-> PRPP + C04051  (cytosol)

221. 3-Hydroxybutyryl-CoA-hydratase
   H2O + Crotonyl-CoA <-> 3-Hydroxybutyryl-CoA  (cytosol)

222. 3-Hydroxybutyryl-CoA-reductase
   NAD + 3-Hydroxybutyryl-CoA <-> NADH + H+ + Acetoacetyl-CoA  (cytosol)

223. proline oxidase, EC 1.5.1.2
   L-Proline + Ubiquinone-8 -> H+ + 1-Pyrroline-5-carboxylate + Ubiquinol-8  (cytosol)

224. Spermidine dehydrogenase
   4-Aminobutanal + 1,3-Propanediamine + FADH2 -> H2O + FAD + Spermidine  (cytosol)

225. Peptidoglycan subunit synthesis
   2 Undecaprenyl-diphospho-N-acetylmuramoyl--N-acetylglucosamine-L-ala-D-glu-meso-2-6-diaminopimeloyl-D-ala-D-ala -> 2 H+ + 2 Bactoprenyl diphosphate + two linked disacharide pentapeptide murein units (uncrosslinked, middle of chain)  (cytosol)

226. ATP:N-acetyl-D-hexosamine 1-phosphotransferase, EC 2.7.1.162
   ATP + N-Acetyl-D-hexosamine <-> ADP + N-Acetyl-alpha-D-hexosamine 1-phosphate  (cytosol)

227. [enzyme]-S-sulfanylcysteine:tRNA-uridine sulfurtransferase(ATP-hydrolysing), EC 2.8.1.4
   ATP + tRNA uridine + C15812 <-> PPi + AMP + C15811 + tRNA containing s2U  (cytosol)